# Drug metabolism - cytochrome P450 - Poecilia latipinna (sailfin molly)
KEGG pathway plai00982
Organism: Poecilia latipinna (sailfin molly) (Eukaryotes > Animals > Fishes > other Teleostei)
The steps and any description are KEGG's general ones. This genome's genes are matched to them by orthology.
Class: Metabolism > Xenobiotics biodegradation and metabolism

## Reactions
Morphine (BAN) => Morphine-3-glucuronide. Morphine + UDP-glucuronate <=> Morphine-3-glucuronide + UDP (R08262, EC 2.4.1.17). Catalysed by glucuronosyltransferase: 106936028, 106937158, 106950510, 106951412, 106951413, 106952965, 106952985, 106956939, 106956941, ugt1a1 (106959622), 106964908.
Morphine (BAN) => Morphine-6-glucuronide. Morphine + UDP-glucuronate <=> Morphine-6-glucuronide + UDP (R08263, EC 2.4.1.17). Catalysed by glucuronosyltransferase: 106936028, 106937158, 106950510, 106951412, 106951413, 106952965, 106952985, 106956939, 106956941, ugt1a1, 106964908.
Codeine (USP) => Codeine-6-glucuronide. UDP-glucuronate + Codeine <=> UDP + Codeine-6-glucuronide (R08261, EC 2.4.1.17). Catalysed by glucuronosyltransferase: 106936028, 106937158, 106950510, 106951412, 106951413, 106952965, 106952985, 106956939, 106956941, ugt1a1, 106964908.
Tamoxifen (INN) => Tamoxifen N-oxide. Tamoxifen + Oxygen + NADPH + H+ <=> Tamoxifen N-oxide + NADP+ + H2O (R08266, EC 1.14.13.8). Catalysed by dimethylaniline monooxygenase (N-oxide forming) / hypotaurine monooxygenase: 106941297, 106963726, 106963728.
Aldophosphamide => 4-Glutathionyl cyclophosphamide. Aldophosphamide + Glutathione <=> 4-Glutathionyl cyclophosphamide + H2O (R08280, EC 2.5.1.18). Catalysed by glutathione S-transferase: gstt1b (106939997), gstt2 (106940751), 106946564, mgst3a (106946573), 106947676, 106947677, mgst3b (106948398), 106956339, 106956340, 106958357, 106958358, 106958359, 106958360, 106958361, mgst1.2 (106959037), gsta.1 (106964577); glutathione S-transferase kappa 1: gstk1 (106952583).
Aldophosphamide => Alcophosphamide. Aldophosphamide + NADH + H+ <=> Alcophosphamide + NAD+ (R08281, EC 1.1.1.1). Catalysed by S-(hydroxymethyl)glutathione dehydrogenase / alcohol dehydrogenase: 106937588, 106937589, 106937590, 106961687, adh5 (106961688).
Aldophosphamide => Carboxyphosphamide. Aldophosphamide + NAD+ + H2O <=> Carboxyphosphamide + NADH + H+ (R08282, EC 1.2.1.5). Catalysed by aldehyde dehydrogenase (NAD(P)+): aldh3b1 (106935374), aldh3b4 (106944551).
Aldophosphamide => Carboxyphosphamide. Aldophosphamide + NADP+ + H2O <=> Carboxyphosphamide + NADPH + H+ (R08283, EC 1.2.1.5). Catalysed by aldehyde dehydrogenase (NAD(P)+): aldh3b1, aldh3b4.
2-Phenyl-1,3-propanediol monocarbamate => 3-Carbamoyl-2-phenylpropionaldehyde. 2-Phenyl-1,3-propanediol monocarbamate + NAD+ <=> 3-Carbamoyl-2-phenylpropionaldehyde + NADH + H+ (R08306, EC 1.1.1.1). Catalysed by S-(hydroxymethyl)glutathione dehydrogenase / alcohol dehydrogenase: 106937588, 106937589, 106937590, 106961687, adh5.
3-Carbamoyl-2-phenylpropionaldehyde => 3-Carbamoyl-2-phenylpropionic acid. 3-Carbamoyl-2-phenylpropionaldehyde + NAD+ + H2O <=> 3-Carbamoyl-2-phenylpropionic acid + NADH + H+ (R08307, EC 1.2.1.5). Catalysed by aldehyde dehydrogenase (NAD(P)+): aldh3b1, aldh3b4.
4-Hydroxy-5-phenyltetrahydro-1,3-oxazin-2-one => 5-Phenyl-1,3-oxazinane-2,4-dione. 4-Hydroxy-5-phenyltetrahydro-1,3-oxazin-2-one + NAD+ <=> 5-Phenyl-1,3-oxazinane-2,4-dione + NADH + H+ (R08310, EC 1.1.1.1). Catalysed by S-(hydroxymethyl)glutathione dehydrogenase / alcohol dehydrogenase: 106937588, 106937589, 106937590, 106961687, adh5.
Didemethylcitalopram => Citalopram aldehyde. Didemethylcitalopram + H2O + Oxygen <=> Citalopram aldehyde + Ammonia + Hydrogen peroxide (R08348, EC 1.4.3.4). Catalysed by monoamine oxidase: maoa (106946400), 106947407.
Citalopram aldehyde => Citalopram propionic acid. Citalopram aldehyde + H2O + Oxygen <=> Citalopram propionic acid + Hydrogen peroxide (R08349, EC 1.2.3.1). Catalysed by aldehyde oxidase: aox6 (106951183).
Demethylcitalopram => Citalopram aldehyde. Demethylcitalopram + Oxygen + H2O <=> Citalopram aldehyde + Methylamine + Hydrogen peroxide (R08347, EC 1.4.3.4). Catalysed by monoamine oxidase: maoa, 106947407.
Citalopram (USP/INN) => Citalopram aldehyde. Citalopram + Oxygen + H2O <=> Citalopram aldehyde + Dimethylamine + Hydrogen peroxide (R08346, EC 1.4.3.4). Catalysed by monoamine oxidase: maoa, 106947407.
